Coenzyme F420 biosynthesis in Lipingzhangella halophila

Class: Cofactor biosynthesis. Proteins placed by automatic annotation (unreviewed entries).

Member: phosphoenolpyruvate guanylyltransferase (EC 2.7.7.105). Genes: fbiD (F4561_004411, A0A7W7RKF5)
  phosphoenolpyruvate + GTP + H(+) = enolpyruvoyl-2-diphospho-5'-guanosine + diphosphate [RHEA:30519]
